# Photosynthesis > photophosphorylation > photosystem II > assembly > stabilizing factor (Psb33)

Organism: Manihot esculenta
Source: MapMan bin assignment (MapMan store resource 540)

Genes assigned to this bin (2):
- LOC110606039 (uncharacterized LOC110606039)
- LOC110606764 (uncharacterized LOC110606764)

Identifier: 1.1.1.3.12
Parent bin: Photosynthesis > photophosphorylation > photosystem II > assembly
